Pyrimidine salvage in Haliangium ochraceum DSM 14365

Genome GCF_000024805.1 (Myxococcota); 7 of 11 orthologous groups present.

- Cdd, Cytidine deaminase (COG0295; EC 3.5.4.5): HOCH_RS30275 (WP_012831158.1, 143 aa)
  (1) cytidine + H2O + H(+) = uridine + NH4(+). (2) 2'-deoxycytidine + H2O + H(+) = 2'-deoxyuridine + NH4(+)
- SsnA, Cytosine deaminase (COG0402; EC 3.5.4.1): HOCH_RS09000 (WP_012827009.1, 487 aa), HOCH_RS16740 (WP_199351188.1, 357 aa), HOCH_RS29685 (WP_012831039.1, 419 aa)
  cytosine + H2O + H(+) = uracil + NH4(+)
- Upp, Uracil phosphoribosyltransferase (COG0035; EC 2.4.2.9): HOCH_RS20855 (WP_012829316.1, 210 aa)
  UMP + diphosphate = 5-phospho-alpha-D-ribose 1-diphosphate + uracil
- PyrR, Uracil phosphoribosyltransferase (COG2065; EC 2.4.2.9): HOCH_RS26440 (WP_012830402.1, 214 aa)
  UMP + diphosphate = 5-phospho-alpha-D-ribose 1-diphosphate + uracil
- Udk, Uridine kinase (COG0572; EC 2.7.1.48): HOCH_RS08975 (WP_233104229.1, 213 aa)
  (1) uridine + ATP = UMP + ADP + H(+). (2) cytidine + ATP = CMP + ADP + H(+)
- DeoA, Thymidine phosphorylase (COG0213; EC 2.4.2.4): HOCH_RS30285 (WP_012831160.1, 438 aa)
  thymidine + phosphate = 2-deoxy-alpha-D-ribose 1-phosphate + thymine
- NrdA, Ribonucleotide reductase alpha subunit (COG0209; EC 1.17.4.1): HOCH_RS27430 (WP_275942101.1, 958 aa)
  a 2'-deoxyribonucleoside 5'-diphosphate + [thioredoxin]-disulfide + H2O = a ribonucleoside 5'-diphosphate + [thioredoxin]-dithiol
Not found in this genome: NrdB (COG0208), Tdk (COG1435), Udp (COG2820), URH1 (COG1957)
